Lipopolysaccharide biosynthesis - Pseudoalteromonas spongiae
KEGG pathway pspo00540
Organism: Pseudoalteromonas spongiae (Prokaryotes > Bacteria > other Gammaproteobacteria > Pseudoalteromonas)
The steps and any description are KEGG's general ones. This genome's genes are matched to them by orthology.
Class: Metabolism > Glycan biosynthesis and metabolism

[KDO2-lipid A biosynthesis, Raetz pathway, LpxL-LpxM type (module M00060, partly present)]
(1) UDP-N-acetyl-alpha-D-glucosamine => UDP-3-O-(3-hydroxytetradecanoyl)-N-acetylglucosamine. (3R)-3-Hydroxytetradecanoyl-[acyl-carrier protein] + UDP-N-acetyl-alpha-D-glucosamine <=> Acyl-carrier protein + UDP-3-O-(3-hydroxytetradecanoyl)-N-acetylglucosamine (R04567, EC 2.3.1.129). Catalysed by UDP-N-acetylglucosamine acyltransferase: lpxA (PSPO_a2111).
(2) UDP-3-O-(3-hydroxytetradecanoyl)-N-acetylglucosamine => UDP-3-O-(3-hydroxytetradecanoyl)-D-glucosamine. UDP-3-O-(3-hydroxytetradecanoyl)-N-acetylglucosamine + H2O <=> UDP-3-O-(3-hydroxytetradecanoyl)-D-glucosamine + Acetate (R04587, EC 3.5.1.108). Catalysed by UDP-3-O-[3-hydroxymyristoyl] N-acetylglucosamine deacetylase: lpxC (PSPO_a0384).
(3) UDP-3-O-(3-hydroxytetradecanoyl)-D-glucosamine => UDP-2,3-bis(3-hydroxytetradecanoyl)glucosamine. UDP-3-O-(3-hydroxytetradecanoyl)-D-glucosamine + (3R)-3-Hydroxytetradecanoyl-[acyl-carrier protein] <=> UDP-2,3-bis(3-hydroxytetradecanoyl)glucosamine + Acyl-carrier protein (R04550, EC 2.3.1.191). Catalysed by UDP-3-O-[3-hydroxymyristoyl] glucosamine N-acyltransferase: lpxD (PSPO_a2114).
(4) UDP-2,3-bis(3-hydroxytetradecanoyl)glucosamine => Lipid X. UDP-2,3-bis(3-hydroxytetradecanoyl)glucosamine + H2O <=> UMP + Lipid X (R04549, EC 3.6.1.54). Catalysed by UDP-2,3-diacylglucosamine hydrolase: lpxH (PSPO_a2153).
(5) UDP-2,3-bis(3-hydroxytetradecanoyl)glucosamine + Lipid X => Lipid A disaccharide. UDP-2,3-bis(3-hydroxytetradecanoyl)glucosamine + Lipid X <=> UDP + Lipid A disaccharide (R04606, EC 2.4.1.182). Catalysed by lipid-A-disaccharide synthase: lpxB (PSPO_a2110).
(6) Lipid A disaccharide => 2,3,2'3'-Tetrakis(3-hydroxytetradecanoyl)-D-glucosaminyl-1,6-beta-D-glucosamine 1,4'-bisphosphate. ATP + Lipid A disaccharide <=> ADP + 2,3,2'3'-Tetrakis(3-hydroxytetradecanoyl)-D-glucosaminyl-1,6-beta-D-glucosamine 1,4'-bisphosphate (R04657, EC 2.7.1.130). Catalysed by tetraacyldisaccharide 4'-kinase: lpxK (PSPO_a1717).
(7) 2,3,2'3'-Tetrakis(3-hydroxytetradecanoyl)-D-glucosaminyl-1,6-beta-D-glucosamine 1,4'-bisphosphate => 3-Deoxy-D-manno-octulosonyl-lipid IV(A). 2,3,2'3'-Tetrakis(3-hydroxytetradecanoyl)-D-glucosaminyl-1,6-beta-D-glucosamine 1,4'-bisphosphate + CMP-3-deoxy-D-manno-octulosonate <=> 3-Deoxy-D-manno-octulosonyl-lipid IV(A) + CMP (R04658, EC 2.4.99.12). Catalysed by 3-deoxy-D-manno-octulosonic-acid transferase: kdtA (PSPO_a0733).
(8) 3-Deoxy-D-manno-octulosonyl-lipid IV(A) => KDO2-lipid IVA. 3-Deoxy-D-manno-octulosonyl-lipid IV(A) + CMP-3-deoxy-D-manno-octulosonate <=> KDO2-lipid IVA + CMP (R05074, EC 2.4.99.13). Catalysed by 3-deoxy-D-manno-octulosonic-acid transferase: kdtA.
(9) KDO2-lipid IVA => Lauroyl-KDO2-lipid IV(A). Dodecanoyl-[acyl-carrier protein] + KDO2-lipid IVA <=> Lauroyl-KDO2-lipid IV(A) + Acyl-carrier protein (R05146, EC 2.3.1.241). Catalysed by Kdo2-lipid IVA lauroyltransferase/acyltransferase: htrB (PSPO_a2335).
(10) Lauroyl-KDO2-lipid IV(A) => KDO2-lipid A. Reaction R05075. No gene is listed for this step.

[Further reactions]
  3-Deoxy-D-manno-octulosonyl-lipid IV(A) => 4-O-Phospho-alpha-Kdo-(2->6)-lipid IVA. 3-Deoxy-D-manno-octulosonyl-lipid IV(A) + ATP <=> 4-O-Phospho-alpha-Kdo-(2->6)-lipid IVA + ADP (R09767, EC 2.7.1.166). Catalysed by 3-deoxy-D-manno-octulosonic acid kinase: kdkA (PSPO_a0739).
  D-Arabinose 5-phosphate => 3-Deoxy-D-manno-octulosonate 8-phosphate. 3-Deoxy-D-manno-octulosonate 8-phosphate + Orthophosphate <=> Phosphoenolpyruvate + D-Arabinose 5-phosphate + H2O (R03254, EC 2.5.1.55). Catalysed by 2-dehydro-3-deoxyphosphooctonate aldolase (KDO 8-P synthase): kdsA (PSPO_b1044).
  3-Deoxy-D-manno-octulosonate 8-phosphate => 3-Deoxy-D-manno-octulosonate. 3-Deoxy-D-manno-octulosonate 8-phosphate + H2O <=> 3-Deoxy-D-manno-octulosonate + Orthophosphate (R03350, EC 3.1.3.45). Catalysed by 3-deoxy-D-manno-octulosonate 8-phosphate phosphatase (KDO 8-P phosphatase): kdsC (PSPO_a2978).
  3-Deoxy-D-manno-octulosonate => CMP-3-deoxy-D-manno-octulosonate. CTP + 3-Deoxy-D-manno-octulosonate <=> Diphosphate + CMP-3-deoxy-D-manno-octulosonate (R03351, EC 2.7.7.38). Catalysed by 3-deoxy-manno-octulosonate cytidylyltransferase (CMP-KDO synthetase): kdsB (PSPO_a1715).
  Sedoheptulose 7-phosphate <=> D-glycero-beta-D-manno-Heptose 7-phosphate (R05645, EC 5.3.1.28). Catalysed by D-sedoheptulose 7-phosphate isomerase: gmhA (PSPO_a0737).
  D-glycero-beta-D-manno-Heptose 7-phosphate => D-glycero-beta-D-manno-Heptose 1,7-bisphosphate. ATP + D-glycero-beta-D-manno-Heptose 7-phosphate <=> ADP + D-glycero-beta-D-manno-Heptose 1,7-bisphosphate (R05646, EC 2.7.1.167). Catalysed by D-beta-D-heptose 7-phosphate kinase / D-beta-D-heptose 1-phosphate adenosyltransferase: gmhC (PSPO_a0738).
  D-glycero-beta-D-manno-Heptose 1,7-bisphosphate => D-glycero-beta-D-manno-Heptose 1-phosphate. D-glycero-beta-D-manno-Heptose 1,7-bisphosphate + H2O <=> D-glycero-beta-D-manno-Heptose 1-phosphate + Orthophosphate (R05647, EC 3.1.3.82). Catalysed by D-glycero-D-manno-heptose 1,7-bisphosphate phosphatase: gmhB (PSPO_a0741).
  D-glycero-beta-D-manno-Heptose 1-phosphate => ADP-D-glycero-beta-D-manno-heptose. ATP + D-glycero-beta-D-manno-Heptose 1-phosphate <=> Diphosphate + ADP-D-glycero-beta-D-manno-heptose (R05644, EC 2.7.7.70). Catalysed by D-beta-D-heptose 7-phosphate kinase / D-beta-D-heptose 1-phosphate adenosyltransferase: gmhC.
  Sedoheptulose 7-phosphate <=> D-glycero-alpha-D-manno-Heptose 7-phosphate (R09769, EC 5.3.1.28). Catalysed by D-sedoheptulose 7-phosphate isomerase: gmhA.
  D-glycero-alpha-D-manno-Heptose 1,7-bisphosphate => D-glycero-alpha-D-manno-Heptose 1-phosphate. D-glycero-alpha-D-manno-Heptose 1,7-bisphosphate + H2O <=> D-glycero-alpha-D-manno-Heptose 1-phosphate + Orthophosphate (R09771, EC 3.1.3.83). Catalysed by D-glycero-D-manno-heptose 1,7-bisphosphate phosphatase: gmhB.
  Octadecanoyl-[acyl-carrier protein] + H. pylori KDO2-lipid IVA <=> Stearoyl-KDO2-lipid IVA + Acyl-carrier protein (R12193, EC 2.3.1.-). Catalysed by Kdo2-lipid IVA lauroyltransferase/acyltransferase: htrB.
  D-Arabinose 5-phosphate <=> D-Ribulose 5-phosphate (R01530, EC 5.3.1.13). Catalysed by arabinose-5-phosphate isomerase: PSPO_a2977.
  3-Deoxy-D-manno-octulosonyl-lipid IV(A) + CMP-3-deoxy-D-manno-octulosonate <=> Di[3-deoxy-D-manno-octulosonyl]-lipid IV(A) + CMP (R06285, EC 2.4.99.13). Catalysed by 3-deoxy-D-manno-octulosonic-acid transferase: kdtA.
